Pathway: Endocytosis - Periplaneta americana (American cockroach)
KEGG pathway pame04144
Organism: Periplaneta americana (American cockroach) (Eukaryotes > Animals > Insects > other Insecta)
The steps and any description are KEGG's general ones. This genome's genes are matched to them by orthology.
Class: Cellular Processes > Transport and catabolism

Endocytosis is a mechanism for cells to remove ligands, nutrients, and plasma membrane (PM) proteins, and lipids from the cell surface, bringing them into the cell interior. Transmembrane proteins entering through clathrin-dependent endocytosis (CDE) have sequences in their cytoplasmic domains that bind to the APs (adaptor-related protein complexes) and enable their rapid removal from the PM. In addition to APs and clathrin, there are numerous accessory proteins including dynamin. Depending on the various proteins that enter the endosome membrane, these cargoes are sorted to distinct destinations. Some cargoes, such as nutrient receptors, are recycled back to the PM. Ubiquitylated membrane proteins, such as activated growth-factor receptors, are sorted into intraluminal vesicles and eventually end up in the lysosome lumen via multivesicular endosomes (MVEs). There are distinct mechanisms of clathrin-independent endocytosis (CIE) depending upon the cargo and the cell type.

Interactions and regulation (reference wiring, genes placed by orthology)
  Key: -> activation, -| inhibition, => induced expression, =| repressed expression, --- binding, -+- dissociation, ..> indirect effect, -/- lost interaction, ... state change.
  babo phosphorylates Smox
  the complex of EndoA/EndoB + Cbl --- Egfr/138703360 [FGFR2]
  the complex of lqf + Eps-15 --- Egfr/138703360 [FGFR2]
  Cbl group (Cbl, Nedd4, elgi, Smurf, Su(dx), 138708895 [MDM2], 138695014 [TRAF6]) ubiquitinates Egfr/138703360 [FGFR2]
  Src64B phosphorylates 138707907 [CAV3]
  Vps45 --- Rbsn-5
  Rbsn-5 --- 138692932 [EHD1]/138693480 [EHD1]
  138692932 [EHD1]/138693480 [EHD1] --- Rip11
  Rip11 --- Rab11
  Vps60 --- Vps4/138705624 [VPS4]
  Vps4/138705624 [VPS4] --- Vta1
  138711077 [CHMP7] --- shrb
  shrb --- ALiX
  Chmp1/138710053 [CHMP1] --- the complex of Vps4/138705624 [VPS4] + Vta1; Vps2/138702062 [CHMP2B]/138704493 [CHMP2B]
  Hrs --- Stam
  Mvb12 --- ALiX

Genes
  Arf6 (138692917): (RefSeq) ADP-ribosylation factor 6 isoform X1 [K07941]
  138703651: phosphatidylinositol 4-phosphate 5-kinase type-1 alpha-like isoform X1 [K00889; EC 2.7.1.68]
  Pld (138694984): (RefSeq) phospholipase D1 isoform X1 [K01115; EC 3.1.4.4]
  shi (138708917): (RefSeq) dynamin isoform X1 [K01528; EC 3.6.5.5]
  Chc (138701236): (RefSeq) clathrin heavy chain [K04646]
  AP-2alpha (138697650): (RefSeq) AP-2 complex subunit alpha [K11824]
  AP-2mu (138696521): (RefSeq) AP-2 complex subunit mu [K11826]
  AP-2sigma (138700189): (RefSeq) AP-2 complex subunit sigma [K11827]
  babo (138707070): (RefSeq) TGF-beta receptor type-1 isoform X1 [K04674; EC 2.7.11.30]
  Sara (138708177): (RefSeq) zinc finger FYVE domain-containing protein 16 isoform X1 [K04679]
  Smox (138714766): (RefSeq) mothers against decapentaplegic homolog 3 isoform X1 [K23605]
  Egfr (138704922): (RefSeq) epidermal growth factor receptor isoform X1 [K04361; EC 2.7.10.1]
  138703360: fibroblast growth factor receptor homolog 1-like isoform X1 [K05093; EC 2.7.10.1]
  Cbl (138710612): (RefSeq) E3 ubiquitin-protein ligase CBL-B-B [K04707; EC 2.3.2.27]
  EndoA (138709458): (RefSeq) endophilin-A isoform X1 [K11247]
  EndoB (138703340): (RefSeq) endophilin-B1 isoform X1 [K11248]
  Amph (138703229): (RefSeq) myc box-dependent-interacting protein 1 isoform X1 [K12562]
  lqf (138706011): (RefSeq) epsin-2 isoform X1 [K12471]
  Eps-15 (138699796): (RefSeq) epidermal growth factor receptor substrate 15-like 1 isoform X1 [K12472]
  spartin (138709475): (RefSeq) protein spartin [K19366]
  Nedd4 (138700070): (RefSeq) E3 ubiquitin-protein ligase Nedd-4 isoform X1 [K10591; EC 2.3.2.26]
  138708895: E3 ubiquitin-protein ligase Mdm2-like isoform X1 [K06643; EC 2.3.2.27]
  138695014: TNF receptor-associated factor 6-like [K03175; EC 2.3.2.27]
  elgi (138716268): (RefSeq) E3 ubiquitin-protein ligase NRDP1 [K11981; EC 2.3.2.27]
  Smurf (138701828): (RefSeq) E3 ubiquitin-protein ligase SMURF2 [K04678; EC 2.3.2.26]
  Su(dx) (138710536): (RefSeq) E3 ubiquitin-protein ligase Su(dx) isoform X1 [K05633; EC 2.3.2.26]
  138712351: low density lipoprotein receptor adapter protein 1-like [K12474]
  Dab (138699770): (RefSeq) protein disabled isoform X1 [K12475]
  Gprk1 (138713573): (RefSeq) G protein-coupled receptor kinase 1 [K00910; EC 2.7.11.15]
  Gprk2 (138697749): (RefSeq) G protein-coupled receptor kinase 2 [K08291; EC 2.7.11.16]
  krz (138705184): (RefSeq) beta-arrestin-1 isoform X1 [K04439]
  138705220: arrestin homolog [K04439]
  WASp (138708089): (RefSeq) actin nucleation-promoting factor WASL isoform X1 [K23612]
  Arp2 (138696271): (RefSeq) actin-related protein 2 isoform X1 [K17260]
  Arp3 (138696243): (RefSeq) actin-related protein 3 [K18584]
  Arpc1 (138713382): (RefSeq) actin-related protein 2/3 complex subunit 1A-B [K05757]
  Arpc2 (138697613): (RefSeq) probable actin-related protein 2/3 complex subunit 2 [K05758]
  Arpc3A (138713103): (RefSeq) actin-related protein 2/3 complex subunit 3 [K05756]
  Arpc4 (138708227): (RefSeq) actin-related protein 2/3 complex subunit 4 [K05755]
  Arpc5 (138711184): (RefSeq) actin-related protein 2/3 complex subunit 5-A [K05754]
  138691410: heat shock cognate 71 kDa protein-like [K03283]
  138694691: heat shock 70 kDa protein cognate 4 [K03283]
  138702029: heat shock protein 70 A1-like [K03283]
  138702030: heat shock protein 70 A1-like [K03283]
  138702031: heat shock protein 70 A1-like [K03283]
  138702032: heat shock protein 68-like [K03283]
  138702033: heat shock protein 70 A1-like [K03283]
  138702034: heat shock protein 70 A1-like [K03283]
  138712227: heat shock 70 kDa protein cognate 2-like [K03283]
  SWIP (138707880): (RefSeq) WASH complex subunit 4 isoform X1 [K18465]
  Strump (138694475): (RefSeq) WASH complex subunit 5 isoform X1 [K18464]
  wash (138707484): (RefSeq) WASH complex subunit 1 isoform X1 [K18461]
  CCDC53 (138700310): (RefSeq) WASH complex subunit 3 [K18463]
  cpa (138707715): (RefSeq) F-actin-capping protein subunit alpha [K10364]
  cpb (138706304): (RefSeq) F-actin-capping protein subunit beta [K10365]
  Vps29 (138701148): (RefSeq) vacuolar protein sorting-associated protein 29 [K18467]
  Vps26 (138707713): (RefSeq) vacuolar protein sorting-associated protein 26B-like [K18466]
  Vps35 (138703453): (RefSeq) vacuolar protein sorting-associated protein 35 [K18468]
  Snx3 (138705096): (RefSeq) sorting nexin-12 [K17918]
  Usp8 (138697606): (RefSeq) ubiquitin carboxyl-terminal hydrolase 8 isoform X1 [K11839; EC 3.4.19.12]
  138698533: STAM-binding protein [K11866; EC 3.4.19.12]
  Rab7 (138707427): (RefSeq) ras-related protein rab7 [K07897; EC 3.6.5.2]
  Hrs (138701847): (RefSeq) hepatocyte growth factor-regulated tyrosine kinase substrate isoform X1 [K12182]
  Stam (138701990): (RefSeq) signal transducing adapter molecule 1 isoform X1 [K04705]
  TSG101 (138704398): (RefSeq) tumor susceptibility gene 101 protein isoform X1 [K12183]
  Mvb12 (138710633): (RefSeq) multivesicular body subunit 12B [K12186]
  Vps28 (138695813): (RefSeq) vacuolar protein sorting-associated protein 28 homolog [K12184]
  138699753: vacuolar protein sorting-associated protein 37A-like [K12185]
  Vps37B (138711720): (RefSeq) vacuolar protein sorting-associated protein 37B [K12185]
  lsn (138709363): (RefSeq) vacuolar-sorting protein SNF8 [K12188]
  Vps36 (138714877): (RefSeq) vacuolar protein-sorting-associated protein 36 isoform X1 [K12190]
  Vps25 (138693008): (RefSeq) vacuolar protein-sorting-associated protein 25 isoform X1 [K12189]
  Vps20 (138705082): (RefSeq) charged multivesicular body protein 6-A [K12195]
  shrb (138699492): (RefSeq) charged multivesicular body protein 4 [K12194]
  Vps24 (138709128): (RefSeq) charged multivesicular body protein 3 isoform X1 [K12193]
  Vps2 (138696813): (RefSeq) charged multivesicular body protein 2a isoform X1 [K12191]
  138702062: charged multivesicular body protein 2b-like isoform X1 [K12192]
  138704493: charged multivesicular body protein 2b-B-like [K12192]
  138711077: charged multivesicular body protein 7 [K15053]
  138705624: uncharacterized protein [K12196]
  Vps4 (138713075): (RefSeq) vacuolar protein sorting-associated protein 4 [K12196]
  Vta1 (138704658): (RefSeq) vacuolar protein sorting-associated protein VTA1 homolog [K12199]
  Chmp1 (138691006): (RefSeq) charged multivesicular body protein 1b [K12197]
  138710053: charged multivesicular body protein 1b-like [K12197]
  Vps60 (138703281): (RefSeq) charged multivesicular body protein 5 [K12198]
  Ist1 (138704659): (RefSeq) IST1 homolog isoform X1 [K19476]
  ALiX (138694928): (RefSeq) programmed cell death 6-interacting protein isoform X1 [K12200]
  138693098: maspardin-like [K19367]
  Lerp (138712288): (RefSeq) cation-independent mannose-6-phosphate receptor isoform X1 [K06564]
  Snx1 (138706105): (RefSeq) sorting nexin-2 isoform X1 [K17917]
  Snx6 (138711024): (RefSeq) sorting nexin-6 isoform X1 [K17920]
  Src64B (138694461): (RefSeq) tyrosine-protein kinase Src64B isoform X1 [K05704; EC 2.7.10.2]
  138693134: ras-like GTP-binding protein RHO [K04513]
  138693471: ras-like GTP-binding protein Rho1 [K04513]
  138707663: ras-like GTP-binding protein Rho1 [K04513]
  138701365: folate receptor gamma-like [K13649]
  138707907: caveolin-3-like [K12959]
  Rab5 (138716316): (RefSeq) ras-related protein Rab-5B [K07888]
  Rbpn-5 (138714840): (RefSeq) rab GTPase-binding effector protein 1 isoform X1 [K12480]
  Rbsn-5 (138707377): (RefSeq) rabenosyn-5 isoform X1 [K12481]
  138714687: RUN and FYVE domain-containing protein 2 isoform X1 [K12482]
  138692932: EH domain-containing protein 1-like [K12483]
  138693480: EH domain-containing protein 3-like [K12483]
  Vps45 (138693221): (RefSeq) vacuolar protein sorting-associated protein 45 [K12479]
  138703589: sorting nexin-4-like [K17919]
  Rab10 (138713704): (RefSeq) ras-related protein Rab-10 [K07903]
  Rab8 (138712545): (RefSeq) ras-related protein Rab-8A [K07901]
  Rab35 (138701215): (RefSeq) ras-related protein Rab-35 [K07876]
  Rab11 (138695083): (RefSeq) ras-related protein Rab-11A isoform X1 [K07904]
  Rip11 (138707967): (RefSeq) rab11 family-interacting protein 2 [K12484]
  Khc (138700986): (RefSeq) kinesin heavy chain isoform X1 [K10396; EC 5.6.1.3]
  nuf (138703814): (RefSeq) rab11 family-interacting protein 4 isoform X1 [K12485]
  138700988: partitioning defective 3 homolog isoform X1 [K04237]
  par-6 (138695789): (RefSeq) partitioning defective protein 6 [K06093]
  138702211: atypical protein kinase C-like [K06069; EC 2.7.11.13]
